Coenzyme metabolism > tetrapyrrol biosynthesis > protoporphyrin IX formation
Allium sativum, MapMan bin assignment (PLAZA 5.0)

Identifier: 7.12.4
Parent bin: Coenzyme metabolism > tetrapyrrol biosynthesis
Child terms with annotated genes: Coenzyme metabolism > tetrapyrrol biosynthesis > protoporphyrin IX formation > uroporphyrinogen III decarboxylase (3); Coenzyme metabolism > tetrapyrrol biosynthesis > protoporphyrin IX formation > coproporphyrinogen III oxidase activities (9); Coenzyme metabolism > tetrapyrrol biosynthesis > protoporphyrin IX formation > protoporphyrinogen IX oxidase (4)

Coenzyme metabolism > tetrapyrrol biosynthesis > protoporphyrin IX formation > uroporphyrinogen III decarboxylase (3):
- Asa5G03487
- Asa0G01434
- Asa7G06248

Coenzyme metabolism > tetrapyrrol biosynthesis > protoporphyrin IX formation > coproporphyrinogen III oxidase activities (9):
- Asa5G04427
- Asa6G00152
- Asa6G04171
- Asa4G05774
- Asa6G06925
- Asa6G06569
- Asa6G02806
- Asa6G03873
- Asa4G04426

Coenzyme metabolism > tetrapyrrol biosynthesis > protoporphyrin IX formation > protoporphyrinogen IX oxidase (4):
- Asa2G02052
- Asa3G01590
- Asa3G01597
- Asa6G04954
